Fatty Acid Metabolism in Mesoplasma chauliocola ATCC 49578
Subsystem of EMBL GEMs Mesoplasma chauliocola ATCC 49578, a genome-scale metabolic model of Mesoplasma chauliocola ATCC 49578. It holds 3 reactions.
The model file names no subsystems; reactions are grouped by the subsystem or pathway that their identifiers have in BiGG, VMH, KEGG or MetaCyc, so a group may be only a fragment of its pathway.

- H+ + Nicotinamide adenine dinucleotide phosphate - reduced + O2 + Stearoyl-CoA (n-C18:0CoA) → 2 H2O + Nicotinamide adenine dinucleotide phosphate + Octadecenoyl-CoA (n-C18:1CoA) in the cytosol. Stearoyl CoA desaturase  n C180CoA   n C181CoA (EC 1.14.19.1), no gene assigned.
- ATP + 9 Coenzyme A + 7 Flavin adenine dinucleotide oxidized + 8 H2O + 8 Nicotinamide adenine dinucleotide + Octadecenoate (n-C18:1) → 9 Acetyl-CoA + AMP + 7 Flavin adenine dinucleotide reduced + 8 H+ + 8 Nicotinamide adenine dinucleotide - reduced + Diphosphate in the cytosol. FAO10, no gene assigned.
- ATP + 9 Coenzyme A + 8 Flavin adenine dinucleotide oxidized + 8 H2O + 8 Nicotinamide adenine dinucleotide + Octadecanoate (n-C18:0) → 9 Acetyl-CoA + AMP + 8 Flavin adenine dinucleotide reduced + 8 H+ + 8 Nicotinamide adenine dinucleotide - reduced + Diphosphate in the cytosol. Fatty acid oxidation (octadecanoate), no gene assigned.